Organism: Vibrio azureus NBRC 104587. Proteins placed by automatic annotation (unreviewed entries).

Sub-pathway: CDP-diacylglycerol from sn-glycerol 3-phosphate
Step 1 of 3: glycerol-3-phosphate 1-O-acyltransferase (EC 2.3.1.15). Genes: plsB (VAZ01S_082_00120, U3CH70)
  sn-glycerol 3-phosphate + an acyl-CoA = a 1-acyl-sn-glycero-3-phosphate + CoA [RHEA:15325]
Step 2 of 3: 1-acylglycerol-3-phosphate O-acyltransferase (EC 2.3.1.51). Genes: plsC (VAZ01S_026_00600, U3C242)
  a 1-acyl-sn-glycero-3-phosphate + an acyl-CoA = a 1,2-diacyl-sn-glycero-3-phosphate + CoA [RHEA:19709]
Step 3 of 3: phosphatidate cytidylyltransferase (EC 2.7.7.41). Genes: cdsA (VAZ01S_031_00640, U3A7E1), VAZ01S_048_00330 (U3A9K5)
  a 1,2-diacyl-sn-glycero-3-phosphate + CTP + H(+) = a CDP-1,2-diacyl-sn-glycerol + diphosphate [RHEA:16229]

Pathway: CDP-diacylglycerol biosynthesis (phospholipid metabolism) in Vibrio azureus NBRC 104587.
